Malonyl-CoA biosynthesis in Oceanobacillus bengalensis

Class: Lipid metabolism. Proteins placed by automatic annotation (unreviewed entries).

Sub-pathway: malonyl-CoA from acetyl-CoA
Step 1 of 1: biotin carboxylase (EC 6.3.4.14). Genes: accC (D8M05_08080, A0A494Z0N9)
  N(6)-biotinyl-L-lysyl-[protein] + hydrogencarbonate + ATP = N(6)-carboxybiotinyl-L-lysyl-[protein] + ADP + phosphate + H(+) [RHEA:13501]
Step 1 of 1: acetyl-CoA carboxytransferase (EC 2.1.3.15). Genes: accA (D8M05_11675, A0A494YXM8), accD (D8M05_11680, A0A494YY27)
  N(6)-carboxybiotinyl-L-lysyl-[protein] + acetyl-CoA = N(6)-biotinyl-L-lysyl-[protein] + malonyl-CoA [RHEA:54728]
